Organism: Hirundo rustica rustica. Proteins placed by automatic annotation (unreviewed entries).

Sub-pathway: N-formimidoyl-L-glutamate from L-histidine
Step 2 of 3: urocanate hydratase (EC 4.2.1.49). Genes: DUI87_24441 (A0A3M0JCJ9)
  4-imidazolone-5-propanoate = trans-urocanate + H2O [RHEA:13101]
Step 3 of 3: imidazolonepropionase (EC 3.5.2.7). Genes: DUI87_20399 (A0A3M0JR55)
  4-imidazolone-5-propanoate + H2O = N-formimidoyl-L-glutamate [RHEA:23660]

Not placed at a step:
Other members. Genes: DUI87_04211 (A0A3M0LGX4)

Pathway: L-histidine degradation into L-glutamate (amino-acid degradation) in Hirundo rustica rustica.
